One subsystem of Merdicola_faecigallinarum_corn_gapFilled_adapted (ParkinsonLab/Chicken_microbiome), a genome-scale metabolic model of Candidatus Merdicola faecigallinarum: 5 reactions and 2 genes.

reaction | equation | compartment | EC | gene rule | PMID
alpha-D-Glucose 1-phosphate 1,6-phosphomutase | Glucose-1-phosphate <=> D-glucose-6-phosphate | cytosol | 5.4.2.2, 2.7.5.1 | k141_192_7691_6147 | -
D-Ribose 1,5-phosphomutase | Ribose 1-phosphate <=> ribose-5-phosphate | cytosol | 5.4.2.7, 2.7.5.6 | k141_192_7691_6147 or k141_193_14796_15965 | -
alpha-D-Hexose 1-phosphate 1,6-phosphomutase | alpha-D-Hexose 1-phosphate <=> alpha-D-Hexose 6-phosphate | cytosol | 5.4.2.2, 2.7.5.1 | k141_192_7691_6147 | -
alpha-D-glucose 1,6-phosphomutase | Glucose-1-phosphate <=> beta-D-Glucose 6-phosphate | cytosol | 5.4.2.2, 2.7.5.1 | k141_192_7691_6147 | -
D-Ribose 1,5-phosphomutase | Ribose 1-phosphate <=> alpha-D-Ribose 5-phosphate | cytosol | 5.4.2.7, 2.7.5.6 | k141_192_7691_6147 or k141_193_14796_15965 | -

Subsystem: dTDP-L-rhamnose biosynthesis